# Glycosaminoglycan degradation - Siniperca chuatsi (mandarin fish)
KEGG pathway schu00531
Organism: Siniperca chuatsi (mandarin fish) (Eukaryotes > Animals > Fishes > other Teleostei)
Projected from a reference pathway through KEGG orthologs, so not all of it need apply to this organism.
Class: Metabolism > Glycan biosynthesis and metabolism

Heparan sulfate degradation (module M00078, complete in this genome):
1. Heparan sulfate <=> (GlcA)2 (GlcN)1 (GlcNAc)1 (LIdoA)1 (S)4. Heparan sulfate + H2O <=> Heparan sulfate + G13034 (R07811, EC 3.2.1.166, 3.2.1.-). Catalysed by heparanase: hpse (122865317); heparanase 2: hpse2 (122883977).
2. (GlcA)2 (GlcN)1 (GlcNAc)1 (LIdoA)1 (S)4 => (GlcA)2 (GlcN)1 (GlcNAc)1 (LIdoA)1 (S)3. G13034 + H2O <=> G13035 + Sulfate (R07812, EC 3.1.6.13). Catalysed by iduronate 2-sulfatase: ids (122879856).
3. (GlcA)2 (GlcN)1 (GlcNAc)1 (LIdoA)1 (S)3 => (GlcA)2 (GlcN)1 (GlcNAc)1 (S)3. G13035 + H2O <=> G13036 + L-Iduronic acid (R07813, EC 3.2.1.76). Catalysed by L-iduronidase: idua (122875913).
4. (GlcA)2 (GlcN)1 (GlcNAc)1 (S)3 => (GlcA)2 (GlcN)1 (GlcNAc)1 (S)2. G13036 + H2O <=> G13037 + Sulfate (R07814, EC 3.10.1.1). Catalysed by N-sulfoglucosamine sulfohydrolase: sgsh (122873956).
5. (GlcA)2 (GlcN)1 (GlcNAc)1 (S)2 => (GlcA)2 (GlcNAc)2 (S)2. Acetyl-CoA + G13037 <=> CoA + G13038 (R07815, EC 2.3.1.78). Catalysed by heparan-alpha-glucosaminide N-acetyltransferase: hgsnat (122873191), si:dkey-192p21.6 (122884855).
6. (GlcA)2 (GlcNAc)2 (S)2 => (GlcA)2 (GlcNAc)1 (S)2. G13038 + H2O <=> G13039 + N-Acetyl-D-glucosamine (R07816, EC 3.2.1.50). Catalysed by alpha-N-acetylglucosaminidase: naglu (122867483).
7. (GlcA)2 (GlcNAc)1 (S)2 => (GlcA)2 (GlcNAc)1 (S)1. Reaction R07817. No gene is listed for this step.
8. (GlcA)2 (GlcNAc)1 (S)1 => (GlcA)1 (GlcNAc)1 (S)1. G13040 + H2O <=> G09660 + D-Glucuronate (R07818, EC 3.2.1.31). Catalysed by beta-glucuronidase: gusb (122888439).
9. (GlcA)1 (GlcNAc)1 (S)1 => (GlcA)1 (GlcNAc)1. G09660 + H2O <=> G02632 + Sulfate (R07819, EC 3.1.6.14). Catalysed by N-acetylglucosamine-6-sulfatase: gnsb (122865368), gnsa (122871298).

Keratan sulfate degradation (module M00079, complete in this genome):
1. Keratan sulfate => (Gal)2 (GlcNAc)2 (S)3. Reaction R07805. No gene is listed for this step.
2. (Gal)2 (GlcNAc)2 (S)3 => (Gal)2 (GlcNAc)2 (S)2. G01945 + H2O <=> G01977 + Sulfate (R07806, EC 3.1.6.4). Catalysed by N-acetylgalactosamine-6-sulfatase: galns (122880626).
3. (Gal)2 (GlcNAc)2 (S)2 => (Gal)1 (GlcNAc)2 (S)2. G01977 + H2O <=> G13073 + D-Galactose (R07807, EC 3.2.1.23). Catalysed by beta-galactosidase: glb1 (122872967).
4. (Gal)1 (GlcNAc)2 (S)2 => (Gal)1 (GlcNAc)2 (S)1. G13073 + H2O <=> G13074 + Sulfate (R07808, EC 3.1.6.14). Catalysed by N-acetylglucosamine-6-sulfatase: gnsb, gnsa.
5. (Gal)1 (GlcNAc)2 (S)1 => (Gal)1 (GlcNAc)1 (S)1. G13074 + H2O <=> G01391 + N-Acetyl-D-glucosamine (R07809, EC 3.2.1.52). Catalysed by hexosaminidase: hexb (122866130), hexa (122875256).
* Alternative to steps 4-5: (Gal)1 (GlcNAc)2 (S)2 => (Gal)1 (GlcNAc)1 (S)1. G13073 + H2O <=> G01391 + N-Acetyl-D-glucosamine 6-sulfate (R07810, EC 3.2.1.52). Catalysed by hexosaminidase: hexb, hexa.

Dermatan sulfate degradation (module M00076, complete in this genome):
1. Dermatan sulfate => (GalNAc)2 (GlcA)1 (LIdoA)1 (S)3. Reaction R07820. No gene is listed for this step.
2. (GalNAc)2 (GlcA)1 (LIdoA)1 (S)3 => (GalNAc)2 (GlcA)1 (LIdoA)1 (S)2. G13041 + H2O <=> G13042 + Sulfate (R07821, EC 3.1.6.13). Catalysed by iduronate 2-sulfatase: ids.
3. (GalNAc)2 (GlcA)1 (LIdoA)1 (S)2 => (GalNAc)2 (GlcA)1 (S)2. G13042 + H2O <=> G12336 + L-Iduronic acid (R07822, EC 3.2.1.76). Catalysed by L-iduronidase: idua.
4. (GalNAc)2 (GlcA)1 (S)2 => (GalNAc)2 (GlcA)1 (S)1. G12336 + H2O <=> G13043 + Sulfate (R07823, EC 3.1.6.12). Catalysed by arylsulfatase B: arsb (122865356).
5. (GalNAc)2 (GlcA)1 (S)1 => DWA-2. G13043 + H2O <=> DWA-2 + N-Acetylgalactosamine (R07824, EC 3.2.1.35). Catalysed by hyaluronoglucosaminidase: hyal2b (122861900), 122871002, hyal4 (122875208), 122875245, 122875302, hyal6 (122875306), hyal3 (122882502), si:dkey-72l14.3 (122883444), hyal2a (122885089), hyal1 (122885104).

Further reactions:
* (GalNAc)2 (GlcA)1 (S)2 => DWA-2. G12336 + H2O <=> DWA-2 + N-Acetylgalactosamine 4-sulfate (R07825, EC 3.2.1.35). Catalysed by hyaluronoglucosaminidase: hyal2b, 122871002, hyal4, 122875245, 122875302, hyal6, hyal3, si:dkey-72l14.3, hyal2a, hyal1.
* Hyaluronic acid => (GlcA)2 (GlcNAc)2. Hyaluronic acid + H2O <=> Hyaluronic acid + G00526 (R10905, EC 3.2.1.35). Catalysed by hyaluronoglucosaminidase: hyal2b, 122871002, hyal4, 122875245, 122875302, hyal6, hyal3, si:dkey-72l14.3, hyal2a, hyal1.
* (GlcA)2 (GlcNAc)2 => (GlcA)1 (GlcNAc)2. G00526 + H2O <=> G00711 + D-Glucuronate (R10830, EC 3.2.1.31). Catalysed by beta-glucuronidase: gusb.

Modules complete in this genome:
* Dermatan sulfate degradation (M00076)
* Chondroitin sulfate degradation (M00077)
* Heparan sulfate degradation (M00078)
* Keratan sulfate degradation (M00079)
